# Bacterial secretion system - Streptomyces drozdowiczii
KEGG pathway sdrz03070
Organism: Streptomyces drozdowiczii (Prokaryotes > Bacteria > Actinomycetota > Streptomyces)
The steps and any description are KEGG's general ones. This genome's genes are matched to them by orthology.
Class: Environmental Information Processing > Membrane transport

Gram-negative bacteria secrete a wide range of proteins whose functions include biogenesis of organelles, such as pilli and flagella, nutrient acquisition, virulence, and efflux of drugs and other toxins. Six distinct secretion systems have been shown to mediate protein export through the inner and outer membranes of Gram-negative bacteria. These pathways are highly conserved throughout the Gram-negative bacterial species. In Gram-positive bacteria, secreted proteins are commonly translocated across the single membrane by the Sec pathway or the two-arginine (Tat) pathway.

Genes:
* secD (NEH16_26555): protein translocase subunit SecD [K03072]
* secD (NEH16_04045): protein translocase subunit SecD [K12257]
* secF (NEH16_26560): protein translocase subunit SecF [K03074]
* secE (NEH16_12855): preprotein translocase subunit SecE [K03073]
* secG (NEH16_24470): preprotein translocase subunit SecG [K03075]
* secY (NEH16_12590): preprotein translocase subunit SecY [K03076]
* yajC (NEH16_26550): preprotein translocase subunit YajC [K03210]
* yidC (NEH16_15875): membrane protein insertase YidC [K03217]
* NEH16_20430: YidC/Oxa1 family membrane protein insertase [K03217]
* secA (NEH16_19665): preprotein translocase subunit SecA [K03070; EC 7.4.2.8]
* ftsY (NEH16_08545): signal recognition particle-docking protein FtsY [K03110]
* ffh (NEH16_08515): signal recognition particle protein [K03106; EC 3.6.5.4]
* tatA (NEH16_00765): Sec-independent protein translocase subunit TatA [K03116]
* tatA (NEH16_25935): Sec-independent protein translocase subunit TatA [K03116]
* NEH16_10670: sec-independent translocase [K03117]
* tatC (NEH16_25940): twin-arginine translocase subunit TatC [K03118]
